A KEGG organism pathway
Organism: Solanum stenotomum (Eukaryotes > Plants > Eudicots > Nightshade family)
Derived from the reference map by orthology, which does not show that the pathway is active here.

Reaction sequence 1:
1. Pimeloyl-[acyl-carrier protein] => 8-Amino-7-oxononanoate. Pimeloyl-[acyl-carrier protein] + L-Alanine <=> 8-Amino-7-oxononanoate + Acyl-carrier protein + CO2 (R10124, EC 2.3.1.47). Catalysed by 8-amino-7-oxononanoate synthase: 125877081.
2. New starting compound: Pimeloyl-CoA => 8-Amino-7-oxononanoate. Pimeloyl-CoA + L-Alanine <=> 8-Amino-7-oxononanoate + CoA + CO2 (R03210, EC 2.3.1.47). Catalysed by 8-amino-7-oxononanoate synthase: 125877081.
3. 8-Amino-7-oxononanoate => 7,8-Diaminononanoate. S-Adenosyl-L-methionine + 8-Amino-7-oxononanoate <=> S-Adenosyl-4-methylthio-2-oxobutanoate + 7,8-Diaminononanoate (R03231, EC 2.6.1.62). Catalysed by bifunctional dethiobiotin synthetase / spermidine---8-amino-7-oxononanoate transaminase: 125876335.
4. 7,8-Diaminononanoate => Dethiobiotin. ATP + 7,8-Diaminononanoate + CO2 <=> ADP + Orthophosphate + Dethiobiotin (R03182, EC 6.3.3.3). Catalysed by bifunctional dethiobiotin synthetase / spermidine---8-amino-7-oxononanoate transaminase: 125876335.
5. Dethiobiotin => Biotin. Dethiobiotin + Sulfur donor + 2 S-Adenosyl-L-methionine + 2 e- + 2 H+ <=> Biotin + 2 L-Methionine + 2 5'-Deoxyadenosine (R01078, EC 2.8.1.6). Catalysed by biotin synthase: 125872541.

Reaction sequence 2 (genes listed for only part of it):
1. Malonyl-[acyl-carrier protein] => Malonyl-[acp] methyl ester. Reaction R09543. No gene is listed for this step.
2. Malonyl-[acp] methyl ester => 3-Ketoglutaryl-[acp] methyl ester. Malonyl-[acp] methyl ester + Malonyl-[acyl-carrier protein] <=> 3-Ketoglutaryl-[acp] methyl ester + CO2 + Acyl-carrier protein (R10115, EC 2.3.1.179). Catalysed by 3-oxoacyl-[acyl-carrier-protein] synthase II: 125842425, 125842580, 125857403, 125859939, 125863033, 125876402, 125877108.
3. 3-Ketoglutaryl-[acp] methyl ester => 3-Hydroxyglutaryl-[acp] methyl ester. 3-Ketoglutaryl-[acp] methyl ester + NADPH + H+ <=> 3-Hydroxyglutaryl-[acp] methyl ester + NADP+ (R10116, EC 1.1.1.100). Catalysed by 3-oxoacyl-[acyl-carrier protein] reductase: 125842170, 125867388, 125873058, 125874574, 125874575.
4. 3-Hydroxyglutaryl-[acp] methyl ester => Enoylglutaryl-[acp] methyl ester. 3-Hydroxyglutaryl-[acp] methyl ester <=> Enoylglutaryl-[acp] methyl ester + H2O (R10117, EC 4.2.1.59). Catalysed by 3-hydroxyacyl-[acyl-carrier-protein] dehydratase: 125853306.
5. Enoylglutaryl-[acp] methyl ester => Glutaryl-[acp] methyl ester. Enoylglutaryl-[acp] methyl ester + NADPH + H+ <=> Glutaryl-[acp] methyl ester + NADP+ (R10118, EC 1.3.1.10). Catalysed by enoyl-[acyl-carrier protein] reductase I: 125865498, 125872811.
6. Glutaryl-[acp] methyl ester => 3-Ketopimeloyl-[acp] methyl ester. Glutaryl-[acp] methyl ester + Malonyl-[acyl-carrier protein] <=> 3-Ketopimeloyl-[acp] methyl ester + CO2 + Acyl-carrier protein (R10119, EC 2.3.1.179). Catalysed by 3-oxoacyl-[acyl-carrier-protein] synthase II: 125842425, 125842580, 125857403, 125859939, 125863033, 125876402, 125877108.
7. 3-Ketopimeloyl-[acp] methyl ester => 3-Hydroxypimeloyl-[acp] methyl ester. 3-Ketopimeloyl-[acp] methyl ester + NADPH + H+ <=> 3-Hydroxypimeloyl-[acp] methyl ester + NADP+ (R10120, EC 1.1.1.100). Catalysed by 3-oxoacyl-[acyl-carrier protein] reductase: 125842170, 125867388, 125873058, 125874574, 125874575.
8. 3-Hydroxypimeloyl-[acp] methyl ester => Enoylpimeloyl-[acp] methyl ester. 3-Hydroxypimeloyl-[acp] methyl ester <=> Enoylpimeloyl-[acp] methyl ester + H2O (R10121, EC 4.2.1.59). Catalysed by 3-hydroxyacyl-[acyl-carrier-protein] dehydratase: 125853306.
9. Enoylpimeloyl-[acp] methyl ester => Pimeloyl-[acyl-carrier protein] methyl ester. Enoylpimeloyl-[acp] methyl ester + NADPH + H+ <=> Pimeloyl-[acyl-carrier protein] methyl ester + NADP+ (R10122, EC 1.3.1.10). Catalysed by enoyl-[acyl-carrier protein] reductase I: 125865498, 125872811.
10. Pimeloyl-[acyl-carrier protein] methyl ester => Pimeloyl-[acyl-carrier protein]. Reaction R09725. No gene is listed for this step.

Further reactions:
  8-Amino-7-(carboxyamino)nonanoate => Dethiobiotin. 8-Amino-7-(carboxyamino)nonanoate + ATP <=> Dethiobiotin + ADP + Orthophosphate (R12934, EC 6.3.3.3). Catalysed by bifunctional dethiobiotin synthetase / spermidine---8-amino-7-oxononanoate transaminase: 125876335.
  8-Amino-7-oxononanoate => 7,8-Diaminononanoate. Spermidine + 8-Amino-7-oxononanoate <=> N-(3-Aminopropyl)-4-aminobutanal + 7,8-Diaminononanoate (R13517, EC 2.6.1.127). Catalysed by bifunctional dethiobiotin synthetase / spermidine---8-amino-7-oxononanoate transaminase: 125876335.
  Biotin => Biotinyl-5'-AMP. ATP + Biotin <=> Diphosphate + Biotinyl-5'-AMP (R01074, EC 6.3.4.10, 6.3.4.11, 6.3.4.15, 6.3.4.9). Catalysed by biotin---protein ligase: 125844903.
  Biotinyl-5'-AMP => Holo-[carboxylase]. Biotinyl-5'-AMP + Apo-[carboxylase] <=> AMP + Holo-[carboxylase] (R05145, EC 6.3.4.10, 6.3.4.11, 6.3.4.15, 6.3.4.9). Catalysed by biotin---protein ligase: 125844903.

Compounds on the reference map, across all species:
L-Lysine; Urea; Biotin; 7,8-Diaminononanoate; Pimeloyl-CoA; 8-Amino-7-oxononanoate; Malonyl-[acyl-carrier protein]; Biotinyl-CoA; Dethiobiotin; Pimelate; Biocytin; Biotinyl-5'-AMP; Holo-[carboxylase]; Malonyl-[acp] methyl ester; Pimeloyl-[acyl-carrier protein]; Pimeloyl-[acyl-carrier protein] methyl ester; 3-Ketoglutaryl-[acp] methyl ester; 3-Hydroxyglutaryl-[acp] methyl ester; Enoylglutaryl-[acp] methyl ester; Glutaryl-[acp] methyl ester; 3-Ketopimeloyl-[acp] methyl ester; 3-Hydroxypimeloyl-[acp] methyl ester; Enoylpimeloyl-[acp] methyl ester; Bisnorbiotin; Tetranorbiotin; Biotin sulfoxide; Biotin sulfone; Long-chain acyl-[acyl-carrier protein]; 8-Amino-7-(carboxyamino)nonanoate

The pathway described above: Biotin metabolism - Solanum stenotomum
KEGG pathway sstn00780
Class: Metabolism > Metabolism of cofactors and vitamins

Biotin (vitamin H or vitamin B7) is the essential cofactor of biotin-dependent carboxylases, such as pyruvate carboxylase and acetyl-CoA carboxylase. Mammals cannot synthesize biotin, while in bacteria, fungi, and plants it is synthesized from pimelate thioester through different pathways. In E. coli and many organisms, pimelate thioester is derived from malonyl-ACP. The pathway starts with the methylation to malonyl-ACP methyl ester, followed by the fatty acid chain elongation cycle to form pimeloyl-ACP methyl ester, which is then demethylated to form pimeloyl-ACP. Pimeloyl-ACP is converted to biotin through the final four steps in the biotin bicyclic ring assembly, which are conserved among biotin-producing organisms. In B. subtilis, biotin is derived from pimeloyl-ACP formed by oxidative cleavage of long-chain acyl-ACPs. Some bacteria synthesize biotin from pimeloyl-CoA derived from pimelate. Biotin is covalently attached to biotin-dependent carboxylase by biotin protein ligase, also known as holocarboxylase synthase in mammals, to form an active holocarboxylase. After degradation of the biotinylated carboxylase into biocytin, it is further degraded by biotinidase to release free biotin, which is recycled in holocarboxylase synthesis. Biotin is catabolized by beta-oxidation of the valeric acid side chain or oxidation of sulfur in the heterocyclic ring.

Modules complete in this genome:
  Biotin biosynthesis, pimeloyl-ACP/CoA => biotin (M00123)

Related pathways:
  Fatty acid biosynthesis; Lysine degradation; Tropane, piperidine and pyridine alkaloid biosynthesis
